tfr2
Organism: Xenopus tropicalis

Ligands in cell-cell communication lists:
- rgma: listed by ConnectomeDB2025; inferred from the human pair; PMID 22728873
- tf (Serotransferrin): listed by ConnectomeDB2025; inferred from the human pair; PMID 11027676